Organism: Mycolicibacterium insubricum. Proteins placed by automatic annotation (unreviewed entries).

Sub-pathway: 7,8-dihydroneopterin triphosphate from GTP
Step 1 of 1: GTP cyclohydrolase I (EC 3.5.4.16). Genes: folE (BST26_20435, A0A1X0CT65)
  GTP + H2O = 7,8-dihydroneopterin 3'-triphosphate + formate + H(+) [RHEA:17473]

Pathway: 7,8-dihydroneopterin triphosphate biosynthesis (cofactor biosynthesis) in Mycolicibacterium insubricum.
